syringetin biosynthesis

Organism: Mimulus guttatus
Source: MguttatusCyc enzyme list, placed on PMN pathways by enzyme name (computationally predicted pathway/genome database)

Reaction steps:
1. (+)-dihydrokaempferol + NADPH + dioxygen => (+)-taxifolin + NADP+ + H2O (EC 1.14.13.21; RXN-525)
   enzyme: flavonoid 3'-monooxygenase, encoded by Migut.C01354, Migut.C01355, Migut.K00730, Migut.B01907, Migut.O00721, Migut.C01351, Migut.I01085, Migut.D01697
2. (+)-taxifolin + dioxygen + NADPH + H+ => (+)-dihydromyricetin + NADP+ + H2O (EC 1.14.13; RXN-13718)
   no enzyme is linked to this step in the database
3. (+)-dihydromyricetin + 2-oxoglutarate + dioxygen => myricetin + succinate + CO2 + H2O (EC 1.14.20.6; RXN-8450)
   no enzyme is linked to this step in the database
4. S-adenosyl-L-methionine + myricetin => H+ + laricitrin + S-adenosyl-L-homocysteine (EC 2.1.1.267; RXN-8451)
   no enzyme is linked to this step in the database
5. S-adenosyl-L-methionine + laricitrin => syringetin + S-adenosyl-L-homocysteine + H+ (EC 2.1.1.267; RXN-8452)
   no enzyme is linked to this step in the database

Genes (8): Migut.C01354, Migut.C01355, Migut.K00730, Migut.B01907, Migut.O00721, Migut.C01351, Migut.I01085, Migut.D01697

Identifier: PWY-5391
Pathway class: Flavonol Biosynthesis
Linked pathways: (+)-dihydrokaempferol -> flavonol biosynthesis
Evidence in the reference record: computational

Summary (from the reference record of this pathway):
General background: The 3',5'-methylated flavonol syringetin and its precursor myricetin has been found throughout the plant kingdom (e.g. [PMID 1367884] [PMID 10856635] [PMID 14690384] [PMID 15806302] but as for many other flavonoids the glycosylated derivatives occur more frequently than their aglycons. The occurrence of laricitrin, the 3'-monomethylated derivative of myricetin and direct precursor for syringetin has been verified during metabolic profiling in plants [PMID 17002441]. That demonstrates the existence of that compound (and its glucosides) on its own, indicating that laricitrin is not merely a transient intermediate of the pathway as assumed earlier. The pharmaceutical importance for human health has been demonstrated for many flavonols (for example pinobanksin biosynthesis, kaempferol glycoside biosynthesis (Arabidopsis), rutin biosynthesis). Similar reports exist with regard to myricetin and its methylated derivatives. The therapeutic potential of these compounds are considerable, as antioxidants as well as their use as anti-inflammatory, antiartherosclerotic and antithrombotic agents that have been revealed in related animal research (reviewed by [PMID 9251891]). Moreover, myricetin was found to reduce the danger of skin cancer, indicating its usefulness as an anticarcinogen [PMID 3128399]. About the pathway: The enzymatic step(s) representing the entry towards the biosynthetic route of syringetin are catalyzed by enzymes that form the intermediate dihydromyricetin. That is the first flavonol bearing three hydroxyl groups on the flavonoid B-ring. Dihydromyricetin is the branch point flavonol that is central to both the formation of syringetin and the biosynthesis of corresponding anthocyanins such as delphinidin (see anthocyanin biosynthesis (delphinidin 3-O-glucoside)) and derivatives thereof (e.g. petunidin, hirsutin, ternatin). The enzymes catalyzing the formation of dihydromyrecetin are cytochrome P450 dependent monooxygenases that either introduce two hydroxyl groups to dihydrokaempferol (flavonoid 3',5'-hydroxylases)(e.g. [PMID 10476065]) or form that compound using the successive interconnection of flavonoid 3'-hydroxylase (e.g. [PMID 10504566]) and flavonoid 3',5'-hydroxylase (e.g. [PMID 10567704]) via dihydroquercetin. The 2-oxoglutarate dependent flavonol synthase catalyzing the formation of flavonols from dihydroflavonols (EC 1.14.11.23) have been found in several plants [PMID 16556978] [PMID 12620339] [PMID 12782296] however the specific conversion of dihyromyricetin to myricetin remains to be corroborated. The final step in the pathway, the 3'- and 5'-O-methylation forming laricitrin and syringetin, respectively is carried out by a unique O-methyltransferase (CrOMT2) that catalyzes two consecutive methylation steps on the same substrate. It was demonstrated that dihydromyricetin was also a suitable substrate for this enzyme. The methylation pattern corresponds to the glycosides and anthocyanins found in Catharanthus roseus which supports the involvement of CrOMT2 in their biosynthesis [PMID 12482447].
